S-adenosylmethioninamine biosynthesis in Halopolyspora algeriensis

Class: Amine and polyamine biosynthesis. Proteins placed by automatic annotation (unreviewed entries).

Sub-pathway: S-adenosylmethioninamine from S-adenosyl-L-methionine
Step 1 of 1: adenosylmethionine decarboxylase (EC 4.1.1.50). Genes: speH (DFQ14_108193, A0A368VQ03)
  S-adenosyl-L-methionine + H(+) = S-adenosyl 3-(methylsulfanyl)propylamine + CO2 [RHEA:15981]
